# RNA biosynthesis > RNA polymerase II-dependent transcription > transcription co-activation > MEDIATOR complex > head module > component MED11

Organism: Musa acuminata
Source: MapMan bin assignment (PLAZA 5.0)

Genes assigned to this bin (1):
- Ma01_g11470

Identifier: 15.3.4.4.1.3
Parent bin: RNA biosynthesis > RNA polymerase II-dependent transcription > transcription co-activation > MEDIATOR complex > head module
